Purine salvage in Leptospirillum ferriphilum ML-04

Genome GCF_000299235.1 (Other_Bacteria); 3 of 5 orthologous groups present.

- XapA, Purine nucleoside phosphorylase (COG0005; EC 2.4.2.1): LFML04_RS05620 (WP_014960900.1, 300 aa)
- Apt, Adenine/guanine phosphoribosyltransferases (COG0503; EC 2.4.2.7): LFML04_RS12770 (WP_014961201.1, 499 aa)
- HptA, Hypoxanthine-guanine phosphoribosyltransferase (COG0634; EC 2.4.2.8): LFML04_RS09690 (WP_014961693.1, 176 aa)
Not found in this genome: DeoD (COG0813), Hpt1 (COG2236)
